Ether lipid metabolism - Pezoporus occidentalis (night parrot)
KEGG pathway pocc00565
Organism: Pezoporus occidentalis (night parrot) (Eukaryotes > Animals > Birds > Psittaciformes)
Derived from the reference map by orthology, which does not show that the pathway is active here.
Only part of this genome's gene assignments is listed here.
Class: Metabolism > Lipid metabolism

## Reactions
  1-(1-Alkenyl)-sn-glycero-3-phosphocholine => sn-Glycero-3-phosphocholine. 1-(1-Alkenyl)-sn-glycero-3-phosphocholine + H2O <=> Aldehyde + sn-Glycero-3-phosphocholine (R02745, EC 3.3.2.2). Catalysed by alkenylglycerophosphocholine hydrolase: TMEM86A (134168435).
  sn-Glycero-3-phosphoethanolamine => 1-(1-Alkenyl)-sn-glycero-3-phosphoethanolamine. 1-(1-Alkenyl)-sn-glycero-3-phosphoethanolamine + H2O <=> Aldehyde + sn-Glycero-3-phosphoethanolamine (R03415, EC 3.3.2.2). Catalysed by alkenylglycerophosphocholine hydrolase: TMEM86A.
  O-1-Alk-1-enyl-2-acyl-sn-glycero-3-phosphoethanolamine => 1-(1-Alkenyl)-sn-glycero-3-phosphoethanolamine. O-1-Alk-1-enyl-2-acyl-sn-glycero-3-phosphoethanolamine + H2O <=> 1-(1-Alkenyl)-sn-glycero-3-phosphoethanolamine + Carboxylate (R07379, EC 3.1.1.4). Catalysed by secretory phospholipase A2: PLA2G12B (134160009), PLA2G10 (134160151), 134165772, PLA2G1B (134170321), PLA2G12A (134172998); phospholipase B1, membrane-associated: PLB1 (134173200).
  1-(1-Alkenyl)-sn-glycero-3-phosphoethanolamine => 1-(1-Alkenyl)-sn-glycerol. 1-(1-Alkenyl)-sn-glycero-3-phosphoethanolamine + H2O <=> 1-(1-Alkenyl)-sn-glycerol + Ethanolamine phosphate (R07380, EC 3.1.4.-). Catalysed by ectonucleotide pyrophosphatase/phosphodiesterase family member 6: ENPP6 (134168386).
  1-(1-Alkenyl)-sn-glycero-3-phosphoethanolamine => 1-(1-Alkenyl)-sn-glycero-3-phosphate. 1-(1-Alkenyl)-sn-glycero-3-phosphoethanolamine + H2O <=> 1-(1-Alkenyl)-sn-glycero-3-phosphate + Ethanolamine (R07388, EC 3.1.4.39). Catalysed by ectonucleotide pyrophosphatase/phosphodiesterase family member 2: ENPP2 (134167927); lysophospholipase D: GDPD1 (134162856).
  O-1-Alk-1-enyl-2-acyl-sn-glycero-3-phosphoethanolamine <=> 1-Alkenyl-2-acylglycerol. O-1-Alk-1-enyl-2-acyl-sn-glycero-3-phosphoethanolamine + CMP <=> 1-Alkenyl-2-acylglycerol + CDP-ethanolamine (R07384, EC 2.7.8.1). Catalysed by choline/ethanolamine phosphotransferase: CEPT1 (134166840).
  O-1-Alk-1-enyl-2-acyl-sn-glycero-3-phosphoethanolamine => 2-Acyl-1-(1-alkenyl)-sn-glycero-3-phosphate. O-1-Alk-1-enyl-2-acyl-sn-glycero-3-phosphoethanolamine + H2O <=> 2-Acyl-1-(1-alkenyl)-sn-glycero-3-phosphate + Ethanolamine (R07385, EC 3.1.4.4). Catalysed by phospholipase D1/2: PLD1 (134155776); phospholipase D3/4: PLD4 (134168428).
  1-Alkyl-2-acetyl-sn-glycerol => 2-Acetyl-1-alkyl-sn-glycero-3-phosphocholine. CDP-choline + 1-Alkyl-2-acetyl-sn-glycerol <=> CMP + 2-Acetyl-1-alkyl-sn-glycero-3-phosphocholine (R04321, EC 2.7.8.2). Catalysed by choline/ethanolamine phosphotransferase: CEPT1.
  2-Acetyl-1-alkyl-sn-glycero-3-phosphocholine => 1-Organyl-2-lyso-sn-glycero-3-phosphocholine. 2-Acetyl-1-alkyl-sn-glycero-3-phosphocholine + H2O <=> 1-Organyl-2-lyso-sn-glycero-3-phosphocholine + Acetate (R04452, EC 3.1.1.47). Catalysed by platelet-activating factor acetylhydrolase IB subunit beta/gamma: PAFAH1B2 (134158551).
  1-Radyl-2-acyl-sn-glycero-3-phosphocholine => 1-Organyl-2-lyso-sn-glycero-3-phosphocholine. 1-Radyl-2-acyl-sn-glycero-3-phosphocholine + H2O <=> 1-Organyl-2-lyso-sn-glycero-3-phosphocholine + Carboxylate (R07387, EC 3.1.1.4). Catalysed by secretory phospholipase A2: PLA2G12B, PLA2G10, 134165772, PLA2G1B, PLA2G12A; phospholipase B1, membrane-associated: PLB1.
  2-Acyl-1-alkyl-sn-glycero-3-phosphate => 1-Alkyl-2-acylglycerol. 2-Acyl-1-alkyl-sn-glycero-3-phosphate + H2O <=> 1-Alkyl-2-acylglycerol + Orthophosphate (R04162, EC 3.1.3.4). Catalysed by phospholipid phosphatase: PLPP1 (134156344), PLPP3 (134165916), PLPP2 (134166918).
  1-Alkyl-2-acylglycerol => 1-Alkyl-2-acylglycerophosphoethanolamine. CDP-ethanolamine + 1-Alkyl-2-acylglycerol <=> CMP + 1-Alkyl-2-acylglycerophosphoethanolamine (R06364, EC 2.7.8.1). Catalysed by choline/ethanolamine phosphotransferase: CEPT1.
  1-Alkyl-2-acylglycerophosphoethanolamine => O-1-Alk-1-enyl-2-acyl-sn-glycero-3-phosphoethanolamine. 1-Alkyl-2-acylglycerophosphoethanolamine + 2 Ferrocytochrome b5 + Oxygen + 2 H+ <=> O-1-Alk-1-enyl-2-acyl-sn-glycero-3-phosphoethanolamine + 2 Ferricytochrome b5 + 2 H2O (R04571, EC 1.14.19.77). Catalysed by plasmanylethanolamine desaturase: PEDS1 (134161248).
  1-Alkyl-2-acylglycerol => 1-Radyl-2-acyl-sn-glycero-3-phosphocholine. 1-Alkyl-2-acylglycerol + CDP-choline <=> 1-Radyl-2-acyl-sn-glycero-3-phosphocholine + CMP (R07389, EC 2.7.8.2). Catalysed by choline/ethanolamine phosphotransferase: CEPT1.
  Galactosyl-1-alkyl-2-acylglycerol => Seminolipid. 3'-Phosphoadenylyl sulfate + Galactosyl-1-alkyl-2-acylglycerol <=> Adenosine 3',5'-bisphosphate + Seminolipid (R10805, EC 2.8.2.11). Catalysed by galactosylceramide sulfotransferase: GAL3ST1 (134167428).
  Acylglycerone phosphate => O-Alkylglycerone phosphate. Acylglycerone phosphate + Long-chain alcohol <=> O-Alkylglycerone phosphate + Long-chain acid anion (R04311, EC 2.5.1.26). Catalysed by alkyldihydroxyacetonephosphate synthase: AGPS (134169124).
